Target: Slc2a13
Organism: Rattus norvegicus (translated from human by orthology)
Identifier: Q921A2
Protein name: Proton myo-inositol cotransporter

Regulation collected from pathway and interaction resources:
- E2f4 induces transcription of Slc2a13 [DoRothEA-A, ORegAnno, PAZAR, DoRothEA confidence A; PMID 22951020]